Organism: Canicola haemoglobinophilus. Proteins placed by automatic annotation (unreviewed entries).

Member: UDP-N-acetylglucosamine--undecaprenyl-phosphate N-acetylglucosaminephosphotransferase (EC 2.7.8.33). Genes: wecA (NCTC1659_01537, A0A1V4B004)
  di-trans,octa-cis-undecaprenyl phosphate + UDP-N-acetyl-alpha-D-glucosamine = N-acetyl-alpha-D-glucosaminyl-di-trans,octa-cis-undecaprenyl diphosphate + UMP [RHEA:28090]

Pathway: LPS O-antigen biosynthesis (bacterial outer membrane biogenesis) in Canicola haemoglobinophilus.
